MapMan bin: Protein modification > acetylation > N-terminal acetylase (NAA60)
Species: Brassica napus
Database: MapMan bin assignment (PLAZA 5.0)
Identifier: 18.2.7
Parent bin: Protein modification > acetylation

Genes assigned to this bin (5):
A05p44150 C03p09170 A10p22430 C09p60280 A03p07960
